One subsystem of EMBL GEMs Sphingomonas phyllosphaerae FA2, a genome-scale metabolic model of Sphingomonas phyllosphaerae FA2: 105 reactions and 17 genes.
The model file names no subsystems; reactions are grouped by the subsystem or pathway that their identifiers have in BiGG, VMH, KEGG or MetaCyc, so a group may be only a fragment of its pathway.

1. 2-acyl-glycerophospho-ethanolamine acyltransferase (n-C14:1)
   2-Acyl-sn-glycero-3-phosphoethanolamine (n-C14:1) + ATP + Tetradecenoate (n-C14:1) → AMP + Phosphatidylethanolamine (ditetradec-7-enoyl, n-C14:1) + Diphosphate  (cytosol)
   Genes: WP_028965617.1

2. 2-acyl-glycerophospho-ethanolamine acyltransferase (n-C16:1)
   2-Acyl-sn-glycero-3-phosphoethanolamine (n-C16:1) + ATP + Hexadecenoate (n-C16:1) → AMP + Phosphatidylethanolamine (dihexadec-9enoyl, n-C16:1) + Diphosphate  (cytosol)
   Genes: WP_028965617.1

3. 2-acyl-glycerophospho-glycerol acyltransferase (n-C14:1)
   2-Acyl-sn-glycero-3-phosphoglycerol (n-C14:1) + ATP + Tetradecenoate (n-C14:1) → AMP + Phosphatidylglycerol (ditetradec-7-enoyl, n-C14:1) + Diphosphate  (cytosol)
   Genes: WP_028965617.1

4. 2-acyl-glycerophospho-glycerol acyltransferase (n-C16:1)
   2-Acyl-sn-glycero-3-phosphoglycerol (n-C16:1) + ATP + Hexadecenoate (n-C16:1) → AMP + Phosphatidylglycerol (dihexadec-9-enoyl, n-C16:1) + Diphosphate  (cytosol)
   Genes: WP_028965617.1

5. Acyl-(acyl carrier protein):phosphate acyltransferase (C12:0)
   Dodecanoyl-ACP (n-C12:0ACP) + H+ + Phosphate → Acyl carrier protein + Dodecanoly-phosphate (n-C12:0)  (cytosol)
   Genes: WP_028056834.1 and WP_028967315.1

6. Acyl-phosphate:glycerol-3-phosphate acyltransferase (C12:0)
   Dodecanoly-phosphate (n-C12:0) + Glycerol 3-phosphate → 1-dodecanoyl-sn-glycerol 3-phosphate + H+ + Phosphate  (cytosol)
   Genes: WP_081668671.1

7. 1-tetradecanoyl-sn-glycerol 3-phosphate O-acyltransferase (n-C12:0), EC 2.3.1.51
   1-dodecanoyl-sn-glycerol 3-phosphate + Dodecanoyl-ACP (n-C12:0ACP) → Acyl carrier protein + 1,2-didodecanoyl-sn-glycerol 3-phosphate  (cytosol)

8. CDP-diacylglycerol synthetase (n-C12:0), EC 2.7.7.41
   CTP + H+ + 1,2-didodecanoyl-sn-glycerol 3-phosphate → CDP-1,2-didodecanoylglycerol + Diphosphate  (cytosol)
   Genes: WP_037488167.1

9. Phosphatidylglycerol synthase (n-C12:0), EC 2.7.8.5
   CDP-1,2-didodecanoylglycerol + Glycerol 3-phosphate → CMP + H+ + Phosphatidylglycerophosphate (didodecanoyl, n-C12:0)  (cytosol)
   Genes: WP_028965618.1

10. Acyl-(acyl carrier protein):phosphate acyltransferase (C14:0)
   H+ + Myristoyl-ACP (n-C14:0ACP) + Phosphate → Acyl carrier protein + Tetradecanoyl-phosphate (n-C14:0)  (cytosol)
   Genes: WP_028056834.1 and WP_028967315.1

11. Acyl-phosphate:glycerol-3-phosphate acyltransferase (C14:0)
   Glycerol 3-phosphate + Tetradecanoyl-phosphate (n-C14:0) → 1-tetradecanoyl-sn-glycerol 3-phosphate + H+ + Phosphate  (cytosol)
   Genes: WP_081668671.1

12. 1-tetradecanoyl-sn-glycerol 3-phosphate O-acyltransferase (n-C14:0), EC 2.3.1.51
   1-tetradecanoyl-sn-glycerol 3-phosphate + Myristoyl-ACP (n-C14:0ACP) → Acyl carrier protein + 1,2-ditetradecanoyl-sn-glycerol 3-phosphate  (cytosol)

13. CDP-diacylglycerol synthetase (n-C14:0), EC 2.7.7.41
   CTP + H+ + 1,2-ditetradecanoyl-sn-glycerol 3-phosphate → CDP-1,2-ditetradecanoylglycerol + Diphosphate  (cytosol)
   Genes: WP_037488167.1

14. Phosphatidylglycerol synthase (n-C14:0)
   CDP-1,2-ditetradecanoylglycerol + Glycerol 3-phosphate → CMP + H+ + Phosphatidylglycerophosphate (ditetradecanoyl, n-C14:0)  (cytosol)
   Genes: WP_028965618.1

15. Acyl-(acyl carrier protein):phosphate acyltransferase (C14:1)
   H+ + Phosphate + Cis-tetradec-7-enoyl-[acyl-carrier protein] (n-C14:1) → Acyl carrier protein + Tetradecanoyl-phosphate (n-C14:1)  (cytosol)
   Genes: WP_028056834.1 and WP_028967315.1

16. Acyl-phosphate:glycerol-3-phosphate acyltransferase (C14:1)
   Glycerol 3-phosphate + Tetradecanoyl-phosphate (n-C14:1) → 1-tetradec-7-enoyl-sn-glycerol 3-phosphate + H+ + Phosphate  (cytosol)
   Genes: WP_081668671.1

17. 1-tetradec-7-enoyl-sn-glycerol 3-phosphate O-acyltransferase (n-C14:1), EC 2.3.1.51
   1-tetradec-7-enoyl-sn-glycerol 3-phosphate + Cis-tetradec-7-enoyl-[acyl-carrier protein] (n-C14:1) → Acyl carrier protein + 1,2-ditetradec-7-enoyl-sn-glycerol 3-phosphate  (cytosol)

18. CDP-diacylglycerol synthetase (n-C14:1), EC 2.7.7.41
   CTP + H+ + 1,2-ditetradec-7-enoyl-sn-glycerol 3-phosphate → CDP-1,2-ditetradec-7-enoylglycerol + Diphosphate  (cytosol)
   Genes: WP_037488167.1

19. Phosphatidylglycerol synthase (n-C14:1)
   CDP-1,2-ditetradec-7-enoylglycerol + Glycerol 3-phosphate → CMP + H+ + Phosphatidylglycerophosphate (ditetradec-7-enoyl, n-C14:1)  (cytosol)
   Genes: WP_028965618.1

20. Acyl-(acyl carrier protein):phosphate acyltransferase (C16:0)
   H+ + Palmitoyl-ACP (n-C16:0ACP) + Phosphate → Acyl carrier protein + Hexadecanoyl-phosphate (n-C16:0)  (cytosol)
   Genes: WP_028056834.1 and WP_028967315.1

21. Acyl-phosphate:glycerol-3-phosphate acyltransferase (C16:0)
   Glycerol 3-phosphate + Hexadecanoyl-phosphate (n-C16:0) → 1-hexadecanoyl-sn-glycerol 3-phosphate + H+ + Phosphate  (cytosol)
   Genes: WP_081668671.1

22. 1-hexadecanoyl-sn-glycerol 3-phosphate O-acyltransferase (n-C16:0), EC 2.3.1.51
   1-hexadecanoyl-sn-glycerol 3-phosphate + Palmitoyl-ACP (n-C16:0ACP) → Acyl carrier protein + 1,2-dihexadecanoyl-sn-glycerol 3-phosphate  (cytosol)

23. CDP-diacylglycerol synthetase (n-C16:0), EC 2.7.7.41
   CTP + H+ + 1,2-dihexadecanoyl-sn-glycerol 3-phosphate → CDP-1,2-dihexadecanoylglycerol + Diphosphate  (cytosol)
   Genes: WP_037488167.1

24. Phosphatidylglycerol synthase (n-C16:0), EC 2.7.8.5
   CDP-1,2-dihexadecanoylglycerol + Glycerol 3-phosphate → CMP + H+ + Phosphatidylglycerophosphate (dihexadecanoyl, n-C16:0)  (cytosol)
   Genes: WP_028965618.1

25. Phosphatidylserine syntase (n-C16:0), EC 2.7.8.8
   CDP-1,2-dihexadecanoylglycerol + L-Serine → CMP + H+ + Phosphatidylserine (dihexadecanoyl, n-C16:0)  (cytosol)
   Genes: WP_028965852.1

26. Phosphatidylserine decarboxylase (n-C16:0), EC 4.1.1.65
   H+ + Phosphatidylserine (dihexadecanoyl, n-C16:0) → CO2 + Phosphatidylethanolamine (dihexadecanoyl, n-C16:0)  (cytosol)
   Genes: WP_028965167.1 or WP_028965853.1

27. Acyl-(acyl carrier protein):phosphate acyltransferase (C16:1)
   H+ + Cis-hexadec-9-enoyl-[acyl-carrier protein] (n-C16:1) + Phosphate → Acyl carrier protein + Hexadecanoyl-phosphate (n-C16:1)  (cytosol)
   Genes: WP_028056834.1 and WP_028967315.1

28. Acyl-phosphate:glycerol-3-phosphate acyltransferase (C16:1)
   Glycerol 3-phosphate + Hexadecanoyl-phosphate (n-C16:1) → 1-hexadec-9-enoyl-sn-glycerol 3-phosphate + H+ + Phosphate  (cytosol)
   Genes: WP_081668671.1

29. 1-hexadec-7-enoyl-sn-glycerol 3-phosphate O-acyltransferase (n-C16:1), EC 2.3.1.51
   1-hexadec-9-enoyl-sn-glycerol 3-phosphate + Cis-hexadec-9-enoyl-[acyl-carrier protein] (n-C16:1) → Acyl carrier protein + 1,2-dihexadec-9-enoyl-sn-glycerol 3-phosphate  (cytosol)

30. CDP-diacylglycerol synthetase (n-C16:1), EC 2.7.7.41
   CTP + H+ + 1,2-dihexadec-9-enoyl-sn-glycerol 3-phosphate → CDP-1,2-dihexadec-9-enoylglycerol + Diphosphate  (cytosol)
   Genes: WP_037488167.1

31. Phosphatidylglycerol synthase (n-C16:1), EC 2.7.8.5
   CDP-1,2-dihexadec-9-enoylglycerol + Glycerol 3-phosphate → CMP + H+ + Phosphatidylglycerophosphate (dihexadec-9-enoyl, n-C16:1)  (cytosol)
   Genes: WP_028965618.1

32. Acyl-(acyl carrier protein):phosphate acyltransferase (C18:0)
   H+ + Octadecanoyl-ACP (n-C18:0ACP) + Phosphate → Acyl carrier protein + Octadecanoyl-phosphate (n-C18:0)  (cytosol)
   Genes: WP_028056834.1 and WP_028967315.1

33. Acyl-phosphate:glycerol-3-phosphate acyltransferase (C18:0)
   Glycerol 3-phosphate + Octadecanoyl-phosphate (n-C18:0) → 1-octadecanoyl-sn-glycerol 3-phosphate + H+ + Phosphate  (cytosol)
   Genes: WP_081668671.1

34. 1-octadecanoyl-sn-glycerol 3-phosphate O-acyltransferase (n-C18:0), EC 2.3.1.51
   1-octadecanoyl-sn-glycerol 3-phosphate + Octadecanoyl-ACP (n-C18:0ACP) → Acyl carrier protein + 1,2-dioctadecanoyl-sn-glycerol 3-phosphate  (cytosol)

35. CDP-diacylglycerol synthetase (n-C18:0), EC 2.7.7.41
   CTP + H+ + 1,2-dioctadecanoyl-sn-glycerol 3-phosphate → CDP-1,2-dioctadecanoylglycerol + Diphosphate  (cytosol)
   Genes: WP_037488167.1

36. Phosphatidylglycerol synthase (n-C18:0), EC 2.7.8.5
   CDP-1,2-dioctadecanoylglycerol + Glycerol 3-phosphate → CMP + H+ + Phosphatidylglycerophosphate (dioctadecanoyl, n-C18:0)  (cytosol)
   Genes: WP_028965618.1

37. Phosphatidylserine syntase (n-C18:0), EC 2.7.8.8
   CDP-1,2-dioctadecanoylglycerol + L-Serine → CMP + H+ + Phosphatidylserine (dioctadecanoyl, n-C18:0)  (cytosol)
   Genes: WP_028965852.1

38. Phosphatidylserine decarboxylase (n-C18:0), EC 4.1.1.65
   H+ + Phosphatidylserine (dioctadecanoyl, n-C18:0) → CO2 + Phosphatidylethanolamine (dioctadecanoyl, n-C18:0)  (cytosol)
   Genes: WP_028965167.1 or WP_028965853.1

39. Acyl-(acyl carrier protein):phosphate acyltransferase (C18:1)
   H+ + Cis-octadec-11-enoyl-[acyl-carrier protein] (n-C18:1) + Phosphate → Acyl carrier protein + Octadecanoyl-phosphate (n-C18:1)  (cytosol)
   Genes: WP_028056834.1 and WP_028967315.1

40. Acyl-phosphate:glycerol-3-phosphate acyltransferase (C18:1)
   Glycerol 3-phosphate + Octadecanoyl-phosphate (n-C18:1) → 1-octadec-11-enoyl-sn-glycerol 3-phosphate + H+ + Phosphate  (cytosol)
   Genes: WP_081668671.1

41. 1-octadec-7-enoyl-sn-glycerol 3-phosphate O-acyltransferase (n-C18:1), EC 2.3.1.51
   1-octadec-11-enoyl-sn-glycerol 3-phosphate + Cis-octadec-11-enoyl-[acyl-carrier protein] (n-C18:1) → Acyl carrier protein + 1,2-dioctadec-11-enoyl-sn-glycerol 3-phosphate  (cytosol)

42. CDP-diacylglycerol synthetase (n-C18:1), EC 2.7.7.41
   CTP + H+ + 1,2-dioctadec-11-enoyl-sn-glycerol 3-phosphate → CDP-1,2-dioctadec-11-enoylglycerol + Diphosphate  (cytosol)
   Genes: WP_037488167.1

43. Phosphatidylglycerol synthase (n-C18:1), EC 2.7.8.5
   CDP-1,2-dioctadec-11-enoylglycerol + Glycerol 3-phosphate → CMP + H+ + Phosphatidylglycerophosphate (dioctadec-11-enoyl, n-C18:1)  (cytosol)
   Genes: WP_028965618.1

44. Lysophospholipase L2 (2-acylglycerophosphoethanolamine, n-C16:0), EC 3.1.1.5
   2-Acyl-sn-glycero-3-phosphoethanolamine (n-C16:0) + H2O → Sn-Glycero-3-phosphoethanolamine + H+ + Hexadecanoate (n-C16:0)  (cytosol)
   Genes: WP_081668487.1

45. Glycerophosphodiester phosphodiesterase (Glycerophosphoethanolamine), EC 3.1.4.46
   Sn-Glycero-3-phosphoethanolamine + H2O → Ethanolamine + Glycerol 3-phosphate + H+  (cytosol)
   Genes: WP_028965736.1 or WP_037488505.1

46. Glycerol-3-phosphate dehydrogenase (NAD), EC 1.1.1.94
   Glycerol 3-phosphate + NAD+ ⇌ Dihydroxyacetone phosphate + H+ + NADH  (cytosol)
   Genes: WP_028967337.1

47. 2-acyl-glycerophospho-ethanolamine acyltransferase (n-C16:0), EC 2.3.1.40
   2-Acyl-sn-glycero-3-phosphoethanolamine (n-C16:0) + ATP + Hexadecanoate (n-C16:0) → AMP + Phosphatidylethanolamine (dihexadecanoyl, n-C16:0) + Diphosphate  (cytosol)
   Genes: WP_028965617.1

48. 2-acyl-glycerophospho-glycerol acyltransferase (n-C16:0)
   2-Acyl-sn-glycero-3-phosphoglycerol (n-C16:0) + ATP + Hexadecanoate (n-C16:0) → AMP + Phosphatidylglycerol (dihexadecanoyl, n-C16:0) + Diphosphate  (cytosol)
   Genes: WP_028965617.1

49. Lysophospholipase L2 (2-acylglycerophosphoethanolamine, n-C18:0), EC 3.1.1.5
   2-Acyl-sn-glycero-3-phosphoethanolamine (n-C18:0) + H2O → Sn-Glycero-3-phosphoethanolamine + H+ + Octadecanoate (n-C18:0)  (cytosol)
   Genes: WP_081668487.1

50. 2-acyl-glycerophospho-ethanolamine acyltransferase (n-C18:0), EC 2.3.1.40
   2-Acyl-sn-glycero-3-phosphoethanolamine (n-C18:0) + ATP + Octadecanoate (n-C18:0) → AMP + Phosphatidylethanolamine (dioctadecanoyl, n-C18:0) + Diphosphate  (cytosol)
   Genes: WP_028965617.1

51. 2-acyl-glycerophospho-glycerol acyltransferase (n-C18:0)
   2-Acyl-sn-glycero-3-phosphoglycerol (n-C18:0) + ATP + Octadecanoate (n-C18:0) → AMP + Phosphatidylglycerol (dioctadecanoyl, n-C18:0) + Diphosphate  (cytosol)
   Genes: WP_028965617.1

52. Lysophospholipase L2 (2-acylglycerophosphoglycerol, n-C12:0)
   2-Acyl-sn-glycero-3-phosphoglycerol (n-C12:0) + H2O → Dodecanoate (n-C12:0) + Glycerophosphoglycerol + H+  (cytosol)
   Genes: WP_081668487.1

53. 2-acyl-glycerophospho-ethanolamine acyltransferase (n-C12:0)
   2-Acyl-sn-glycero-3-phosphoethanolamine (n-C12:0) + ATP + Dodecanoate (n-C12:0) → AMP + Phosphatidylethanolamine (didodecanoyl, n-C12:0) + Diphosphate  (cytosol)
   Genes: WP_028965617.1

54. 2-acyl-glycerophospho-glycerol acyltransferase (n-C12:0)
   2-Acyl-sn-glycero-3-phosphoglycerol (n-C12:0) + ATP + Dodecanoate (n-C12:0) → AMP + Phosphatidylglycerol (didodecanoyl, n-C12:0) + Diphosphate  (cytosol)
   Genes: WP_028965617.1

55. Glycerophosphodiester phosphodiesterase (Glycerophosphoglycerol), EC 3.1.4.46
   Glycerophosphoglycerol + H2O → Glycerol + Glycerol 3-phosphate + H+  (cytosol)
   Genes: WP_028965736.1

56. Lysophospholipase L2 (2-acylglycerophosphoglycerol, n-C14:0)
   2-Acyl-sn-glycero-3-phosphoglycerol (n-C14:0) + H2O → Glycerophosphoglycerol + H+ + Tetradecanoate (n-C14:0)  (cytosol)
   Genes: WP_081668487.1

57. 2-acyl-glycerophospho-ethanolamine acyltransferase (n-C14:0)
   2-Acyl-sn-glycero-3-phosphoethanolamine (n-C14:0) + ATP + Tetradecanoate (n-C14:0) → AMP + Phosphatidylethanolamine (ditetradecanoyl, n-C14:0) + Diphosphate  (cytosol)
   Genes: WP_028965617.1

58. 2-acyl-glycerophospho-glycerol acyltransferase (n-C14:0)
   2-Acyl-sn-glycero-3-phosphoglycerol (n-C14:0) + ATP + Tetradecanoate (n-C14:0) → AMP + Phosphatidylglycerol (ditetradecanoyl, n-C14:0) + Diphosphate  (cytosol)
   Genes: WP_028965617.1

59. Lysophospholipase L2 (2-acylglycerophosphoglycerol, n-C18:1)
   2-Acyl-sn-glycero-3-phosphoglycerol (n-C18:1) + H2O → Glycerophosphoglycerol + H+ + Octadecenoate (n-C18:1)  (cytosol)
   Genes: WP_081668487.1

60. 2-acyl-glycerophospho-ethanolamine acyltransferase (n-C18:1)
   2-Acyl-sn-glycero-3-phosphoethanolamine (n-C18:1) + ATP + Octadecenoate (n-C18:1) → AMP + Phosphatidylethanolamine (dioctadec-11-enoyl, n-C18:1) + Diphosphate  (cytosol)
   Genes: WP_028965617.1

61. 2-acyl-glycerophospho-glycerol acyltransferase (n-C18:1)
   2-Acyl-sn-glycero-3-phosphoglycerol (n-C18:1) + ATP + Octadecenoate (n-C18:1) → AMP + Phosphatidylglycerol (dioctadec-11-enoyl, n-C18:1) + Diphosphate  (cytosol)
   Genes: WP_028965617.1

62. Phosphatidylglycerol phosphate phosphatase (periplasm, n-C14:0), EC 3.1.3.27
   H2O + Phosphatidylglycerophosphate (didodecanoyl, n-C12:0) → Phosphatidylglycerol (didodecanoyl, n-C12:0) + Phosphate  (periplasm)

63. Phospholipase A1 (phosphatidylglycerol, n-C12:0) (periplasm)
   H2O + Phosphatidylglycerol (didodecanoyl, n-C12:0) → 2-Acyl-sn-glycero-3-phosphoglycerol (n-C12:0) + Dodecanoate (n-C12:0) + H+  (periplasm)

64. Phosphatidylglycerol phosphate phosphatase (periplasm, n-C14:0)
   H2O + Phosphatidylglycerophosphate (ditetradecanoyl, n-C14:0) → Phosphatidylglycerol (ditetradecanoyl, n-C14:0) + Phosphate  (periplasm)

65. Phospholipase A1 (phosphatidylglycerol, n-C14:0) (periplasm)
   H2O + Phosphatidylglycerol (ditetradecanoyl, n-C14:0) → 2-Acyl-sn-glycero-3-phosphoglycerol (n-C14:0) + H+ + Tetradecanoate (n-C14:0)  (periplasm)

66. Phosphatidylglycerol phosphate phosphatase (periplasm, n-C14:1)
   H2O + Phosphatidylglycerophosphate (ditetradec-7-enoyl, n-C14:1) → Phosphatidylglycerol (ditetradec-7-enoyl, n-C14:1) + Phosphate  (periplasm)

67. Cardiolipin synthase (periplasmic, n-C14:1)
   2 Phosphatidylglycerol (ditetradec-7-enoyl, n-C14:1) ⇌ Cardiolipin (tetratetradec-7-enoyl, n-C14:1) + Glycerol  (periplasm)
   Genes: WP_028967227.1 or WP_081668751.1

68. Cardiolipin hydrolase (periplasm, n-C14:1)
   Cardiolipin (tetratetradec-7-enoyl, n-C14:1) + H2O → H+ + 1,2-ditetradec-7-enoyl-sn-glycerol 3-phosphate + Phosphatidylglycerol (ditetradec-7-enoyl, n-C14:1)  (periplasm)

69. Phospholipase A2 (phosphatidate, n-C14:1) (periplasm), EC 3.1.1.4
   H2O + 1,2-ditetradec-7-enoyl-sn-glycerol 3-phosphate → 1-tetradec-7-enoyl-sn-glycerol 3-phosphate + H+ + Tetradecenoate (n-C14:1)  (periplasm)

70. Lysophospholipase L1 (2-acylglycerophosphotidate, n-C14:1) (periplasm), EC 3.1.1.5
   1-tetradec-7-enoyl-sn-glycerol 3-phosphate + H2O → Glycerol 3-phosphate + H+ + Tetradecenoate (n-C14:1)  (periplasm)
   Genes: WP_028966329.1 or WP_051273102.1

71. Phospholipase A1 (phosphatidylglycerol, n-C14:1) (periplasm)
   H2O + Phosphatidylglycerol (ditetradec-7-enoyl, n-C14:1) → 2-Acyl-sn-glycero-3-phosphoglycerol (n-C14:1) + H+ + Tetradecenoate (n-C14:1)  (periplasm)

72. Cardiolipin synthase (periplasmic, n-C16:0)
   2 Phosphatidylglycerol (dihexadecanoyl, n-C16:0) ⇌ Cardiolipin (tetrahexadecanoyl, n-C16:0) + Glycerol  (periplasm)
   Genes: WP_028967227.1 or WP_081668751.1

73. Cardiolipin hydrolase (periplasm, n-C16:0)
   Cardiolipin (tetrahexadecanoyl, n-C16:0) + H2O → H+ + 1,2-dihexadecanoyl-sn-glycerol 3-phosphate + Phosphatidylglycerol (dihexadecanoyl, n-C16:0)  (periplasm)

74. Phospholipase A2 (phosphatidate, n-C16:0) (periplasm), EC 3.1.1.4
   H2O + 1,2-dihexadecanoyl-sn-glycerol 3-phosphate → 1-hexadecanoyl-sn-glycerol 3-phosphate + H+ + Hexadecanoate (n-C16:0)  (periplasm)

75. Lysophospholipase L1 (2-acylglycerophosphotidate, n-C16:0) (periplasm), EC 3.1.1.5
   1-hexadecanoyl-sn-glycerol 3-phosphate + H2O → Glycerol 3-phosphate + H+ + Hexadecanoate (n-C16:0)  (periplasm)
   Genes: WP_028966329.1 or WP_051273102.1

76. Phospholipase A1 (phosphatidylglycerol, n-C16:0) (periplasm)
   H2O + Phosphatidylglycerol (dihexadecanoyl, n-C16:0) → 2-Acyl-sn-glycero-3-phosphoglycerol (n-C16:0) + H+ + Hexadecanoate (n-C16:0)  (periplasm)

77. Cardiolipin synthase (periplasmic, n-C16:1)
   2 Phosphatidylglycerol (dihexadec-9-enoyl, n-C16:1) ⇌ Cardiolipin (tetrahexadec-9-enoyl, n-C16:1) + Glycerol  (periplasm)
   Genes: WP_028967227.1 or WP_081668751.1

78. Cardiolipin hydrolase (periplasm, n-C16:1)
   Cardiolipin (tetrahexadec-9-enoyl, n-C16:1) + H2O → H+ + 1,2-dihexadec-9-enoyl-sn-glycerol 3-phosphate + Phosphatidylglycerol (dihexadec-9-enoyl, n-C16:1)  (periplasm)

79. Phospholipase A2 (phosphatidate, n-C16:1) (periplasm)
   H2O + 1,2-dihexadec-9-enoyl-sn-glycerol 3-phosphate → 1-hexadec-9-enoyl-sn-glycerol 3-phosphate + H+ + Hexadecenoate (n-C16:1)  (periplasm)

80. Lysophospholipase L1 (2-acylglycerophosphotidate, n-C16:1) (periplasm)
   1-hexadec-9-enoyl-sn-glycerol 3-phosphate + H2O → Glycerol 3-phosphate + H+ + Hexadecenoate (n-C16:1)  (periplasm)
   Genes: WP_028966329.1 or WP_051273102.1

81. Phospholipase A1 (phosphatidylglycerol, n-C16:1) (periplasm)
   H2O + Phosphatidylglycerol (dihexadec-9-enoyl, n-C16:1) → 2-Acyl-sn-glycero-3-phosphoglycerol (n-C16:1) + H+ + Hexadecenoate (n-C16:1)  (periplasm)

82. Cardiolipin synthase (periplasmic, n-C18:0)
   2 Phosphatidylglycerol (dioctadecanoyl, n-C18:0) ⇌ Cardiolipin (tetraoctadecanoyl, n-C18:0) + Glycerol  (periplasm)
   Genes: WP_028967227.1 or WP_081668751.1

83. Cardiolipin hydrolase (periplasm, n-C18:0)
   Cardiolipin (tetraoctadecanoyl, n-C18:0) + H2O → H+ + 1,2-dioctadecanoyl-sn-glycerol 3-phosphate + Phosphatidylglycerol (dioctadecanoyl, n-C18:0)  (periplasm)

84. Phospholipase A2 (phosphatidate, n-C18:0) (periplasm), EC 3.1.1.4
   H2O + 1,2-dioctadecanoyl-sn-glycerol 3-phosphate → 1-octadecanoyl-sn-glycerol 3-phosphate + H+ + Octadecanoate (n-C18:0)  (periplasm)

85. Lysophospholipase L1 (2-acylglycerophosphotidate, n-C18:0) (periplasm), EC 3.1.1.5
   1-octadecanoyl-sn-glycerol 3-phosphate + H2O → Glycerol 3-phosphate + H+ + Octadecanoate (n-C18:0)  (periplasm)
   Genes: WP_028966329.1 or WP_051273102.1

86. Phospholipase A1 (phosphatidylglycerol, n-C18:0) (periplasm)
   H2O + Phosphatidylglycerol (dioctadecanoyl, n-C18:0) → 2-Acyl-sn-glycero-3-phosphoglycerol (n-C18:0) + H+ + Octadecanoate (n-C18:0)  (periplasm)

87. Phosphatidylglycerol phosphate phosphatase (periplasm, n-C16:0), EC 3.1.3.27
   H2O + Phosphatidylglycerophosphate (dihexadecanoyl, n-C16:0) → Phosphatidylglycerol (dihexadecanoyl, n-C16:0) + Phosphate  (periplasm)

88. Phosphatidylglycerol phosphate phosphatase (periplasm, n-C16:1), EC 3.1.3.27
   H2O + Phosphatidylglycerophosphate (dihexadec-9-enoyl, n-C16:1) → Phosphatidylglycerol (dihexadec-9-enoyl, n-C16:1) + Phosphate  (periplasm)

89. Phosphatidylglycerol phosphate phosphatase (periplasm, n-C18:0), EC 3.1.3.27
   H2O + Phosphatidylglycerophosphate (dioctadecanoyl, n-C18:0) → Phosphatidylglycerol (dioctadecanoyl, n-C18:0) + Phosphate  (periplasm)

90. Phosphatidylglycerol phosphate phosphatase (periplasm, n-C18:1), EC 3.1.3.27
   H2O + Phosphatidylglycerophosphate (dioctadec-11-enoyl, n-C18:1) → Phosphatidylglycerol (dioctadec-11-enoyl, n-C18:1) + Phosphate  (periplasm)

91. Phospholipase A1 (phosphatidylglycerol, n-C18:1) (periplasm)
   H2O + Phosphatidylglycerol (dioctadec-11-enoyl, n-C18:1) → 2-Acyl-sn-glycero-3-phosphoglycerol (n-C18:1) + H+ + Octadecenoate (n-C18:1)  (periplasm)

92. Phospholipase A1 (phosphatidylethanolamine, n-C12:0) (periplasm)
   H2O + Phosphatidylethanolamine (didodecanoyl, n-C12:0) → 2-Acyl-sn-glycero-3-phosphoethanolamine (n-C12:0) + Dodecanoate (n-C12:0) + H+  (periplasm)

93. Phospholipase A1 (phosphatidylethanolamine, n-C14:0) (periplasm)
   H2O + Phosphatidylethanolamine (ditetradecanoyl, n-C14:0) → 2-Acyl-sn-glycero-3-phosphoethanolamine (n-C14:0) + H+ + Tetradecanoate (n-C14:0)  (periplasm)

94. Phospholipase A1 (phosphatidylethanolamine, n-C14:1) (periplasm)
   H2O + Phosphatidylethanolamine (ditetradec-7-enoyl, n-C14:1) → 2-Acyl-sn-glycero-3-phosphoethanolamine (n-C14:1) + H+ + Tetradecenoate (n-C14:1)  (periplasm)

95. Phospholipase A1 (phosphatidylethanolamine, n-C16:0) (periplasm), EC 3.1.1.32
   H2O + Phosphatidylethanolamine (dihexadecanoyl, n-C16:0) → 2-Acyl-sn-glycero-3-phosphoethanolamine (n-C16:0) + H+ + Hexadecanoate (n-C16:0)  (periplasm)

96. Phospholipase A1 (phosphatidylethanolamine, n-C16:1) (periplasm)
   H2O + Phosphatidylethanolamine (dihexadec-9enoyl, n-C16:1) → 2-Acyl-sn-glycero-3-phosphoethanolamine (n-C16:1) + H+ + Hexadecenoate (n-C16:1)  (periplasm)

97. Phospholipase A1 (phosphatidylethanolamine, n-C18:1) (periplasm)
   H2O + Phosphatidylethanolamine (dioctadec-11-enoyl, n-C18:1) → 2-Acyl-sn-glycero-3-phosphoethanolamine (n-C18:1) + H+ + Octadecenoate (n-C18:1)  (periplasm)

98. Phospholipase A2 (phosphatidate, n-C12:0) (periplasm), EC 3.1.1.4
   H2O + 1,2-didodecanoyl-sn-glycerol 3-phosphate → 1-dodecanoyl-sn-glycerol 3-phosphate + Dodecanoate (n-C12:0) + H+  (periplasm)

99. Lysophospholipase L1 (2-acylglycerophosphotidate, n-C12:0) (periplasm), EC 3.1.1.5
   1-dodecanoyl-sn-glycerol 3-phosphate + H2O → Dodecanoate (n-C12:0) + Glycerol 3-phosphate + H+  (periplasm)
   Genes: WP_028966329.1 or WP_051273102.1

100. Phospholipase A2 (phosphatidate, n-C14:0) (periplasm), EC 3.1.1.4
   H2O + 1,2-ditetradecanoyl-sn-glycerol 3-phosphate → 1-tetradecanoyl-sn-glycerol 3-phosphate + H+ + Tetradecanoate (n-C14:0)  (periplasm)

101. Lysophospholipase L1 (2-acylglycerophosphotidate, n-C14:0) (periplasm), EC 3.1.1.5
   1-tetradecanoyl-sn-glycerol 3-phosphate + H2O → Glycerol 3-phosphate + H+ + Tetradecanoate (n-C14:0)  (periplasm)
   Genes: WP_028966329.1 or WP_051273102.1

102. Phospholipase A2 (phosphatidate, n-C18:1) (periplasm)
   H2O + 1,2-dioctadec-11-enoyl-sn-glycerol 3-phosphate → 1-octadec-11-enoyl-sn-glycerol 3-phosphate + H+ + Octadecenoate (n-C18:1)  (periplasm)

103. Lysophospholipase L1 (2-acylglycerophosphotidate, n-C18:1) (periplasm)
   1-octadec-11-enoyl-sn-glycerol 3-phosphate + H2O → Glycerol 3-phosphate + H+ + Octadecenoate (n-C18:1)  (periplasm)
   Genes: WP_028966329.1 or WP_051273102.1

104. Phospholipase A2 (phosphatidylethanolamine, n-C18:0) (periplasm)
   H2O + Phosphatidylethanolamine (dioctadecanoyl, n-C18:0) → 1-Acyl-sn-glycero-3-phosphoethanolamine (n-C18:0) + H+ + Octadecanoate (n-C18:0)  (periplasm)

105. Lysophospholipase L1 (2-acylglycerophosphoethanolamine, n-C18:0) (periplasm)
   1-Acyl-sn-glycero-3-phosphoethanolamine (n-C18:0) + H2O → Sn-Glycero-3-phosphoethanolamine + H+ + Octadecanoate (n-C18:0)  (periplasm)
   Genes: WP_028966329.1 or WP_051273102.1

Subsystem: Glycerophospholipid metabolism